Tricarboxylic acid cycle in Pseudoxanthomonas taiwanensis J19

Class: Carbohydrate metabolism. Proteins placed by automatic annotation (unreviewed entries).

Sub-pathway: isocitrate from oxaloacetate
Step 1 of 2: citrate synthase (unknown stereospecificity) (EC 2.3.3.16); citrate (Si)-synthase (EC 2.3.3.1); 2-methylcitrate synthase (EC 2.3.3.5). Genes: L613_002100000040 (A0A562DZ34)
  oxaloacetate + acetyl-CoA + H2O = citrate + CoA + H(+) [RHEA:16845]
  propanoyl-CoA + oxaloacetate + H2O = (2S,3S)-2-methylcitrate + CoA + H(+) [RHEA:23780]
Step 2 of 2: aconitate hydratase (EC 4.2.1.3). Genes: L613_002300000090 (A0A562DMP4)
  citrate = D-threo-isocitrate [RHEA:10336]
Step 2 of 2: aconitate hydratase (EC 4.2.1.3); 2-methylisocitrate dehydratase (EC 4.2.1.99). Genes: L613_002300000120 (A0A562DME4)
  citrate = D-threo-isocitrate [RHEA:10336]
  (2S,3R)-3-hydroxybutane-1,2,3-tricarboxylate = 2-methyl-cis-aconitate + H2O [RHEA:17941]

Sub-pathway: succinate from succinyl-CoA (ligase route)
Step 1 of 1: succinate--CoA ligase (ADP-forming) (EC 6.2.1.5); succinate--CoA ligase (GDP-forming) (EC 6.2.1.4). Genes: sucC (L613_003200000170, A0A562DJW0), sucD (L613_003200000180, A0A562DK68)
  succinate + ATP + CoA = succinyl-CoA + ADP + phosphate [RHEA:17661]
  GTP + succinate + CoA = succinyl-CoA + GDP + phosphate [RHEA:22120]

Sub-pathway: fumarate from succinate (eukaryal route)
Step 1 of 1: succinate dehydrogenase (EC 1.3.5.1). Genes: L613_001000000020 (A0A562E6K7)
  a quinone + succinate = fumarate + a quinol [RHEA:40523]

Sub-pathway: (S)-malate from fumarate
Step 1 of 1: fumarate hydratase (EC 4.2.1.2). Genes: fumC (L613_008600000020, A0A562CZV0)
  (S)-malate = fumarate + H2O [RHEA:12460]

Not placed at a step:
Other members. Genes: L613_002100000060 (A0A562DYP1), L613_001000000030 (A0A562E6A7)
